Organism: Glycine max
Source: MapMan bin assignment (MapMan store resource 533)

Genes assigned to this bin (4):
glyma.04g154700, LOC100780880, LOC100787103, LOC100795350

MapMan bin: Nucleotide metabolism > pyrimidines > catabolism > cytidine deaminase (CDA)
Identifier: 6.2.4.2
Parent bin: Nucleotide metabolism > pyrimidines > catabolism
